Gut microbiome atlas model msp_0965: Taurine and hypotaurine metabolism
Organism: unclassified Oscillibacter (metagenomic species pangenome msp_0965)
3 reactions.
The model file names no subsystems; reactions are grouped by the subsystem or pathway that their identifiers have in BiGG, VMH, KEGG or MetaCyc, so a group may be only a fragment of its pathway.

1. Acetyl-CoA:orthophosphate acetyltransferase (rxn00173), EC 2.3.1.8
   Phosphate + Acetyl-CoA + H+ <-> CoA + Acetylphosphate  (cytosol)

2. ATP:acetate phosphotransferase (rxn00225), EC 2.7.2.1, 2.7.2.15
   ADP + Acetylphosphate -> ATP + Acetate + H+  (cytosol)

3. rxn01758
   H2O + NAD + 3-Sulfinoalanine -> NADH + H+ + L-Cysteate  (cytosol)